One subsystem of EMBL GEMs Actinokineospora bangkokensis 44EHW, a genome-scale metabolic model of Actinokineospora bangkokensis 44EHW: 11 reactions and 6 genes.
The model file names no subsystems; reactions are grouped by the subsystem or pathway that their identifiers have in BiGG, VMH, KEGG or MetaCyc, so a group may be only a fragment of its pathway.

1. Palmitoyl CoA desaturase  n C160CoA   n C161CoA, EC 1.14.19.1
   H+ + Nicotinamide adenine dinucleotide phosphate - reduced + O2 + Palmitoyl-CoA (n-C16:0CoA) → 2 H2O + Hexadecenoyl-CoA (n-C16:1CoA) + Nicotinamide adenine dinucleotide phosphate  (cytosol)
   Genes: WP_075972911.1

2. FAO10
   ATP + 9 Coenzyme A + 7 Flavin adenine dinucleotide oxidized + 8 H2O + 8 Nicotinamide adenine dinucleotide + Octadecenoate (n-C18:1) → 9 Acetyl-CoA + AMP + 7 Flavin adenine dinucleotide reduced + 8 H+ + 8 Nicotinamide adenine dinucleotide - reduced + Diphosphate  (cytosol)
   Genes: WP_075973252.1 and WP_075973253.1 and WP_075975639.1 and WP_075976768.1

3. FAO11
   ATP + 8 Coenzyme A + 6 Flavin adenine dinucleotide oxidized + 7 H2O + Hexadecenoate (n-C16:1) + 7 Nicotinamide adenine dinucleotide → 8 Acetyl-CoA + AMP + 6 Flavin adenine dinucleotide reduced + 7 H+ + 7 Nicotinamide adenine dinucleotide - reduced + Diphosphate  (cytosol)
   Genes: WP_075973252.1 and WP_075973253.1 and WP_075975639.1 and WP_075976768.1

4. Fatty acid synthase  n C140, EC 2.3.1.85
   Dodecanoate (n-C12:0) + 3 H+ + Malonyl-CoA + 2 Nicotinamide adenine dinucleotide phosphate - reduced → CO2 + Coenzyme A + H2O + 2 Nicotinamide adenine dinucleotide phosphate + Tetradecanoate (n-C14:0)  (cytosol)
   Genes: WP_075972922.1

5. Fatty acid oxidation (tetradecanoate)
   ATP + 7 Coenzyme A + 6 Flavin adenine dinucleotide oxidized + 6 H2O + 6 Nicotinamide adenine dinucleotide + Tetradecanoate (n-C14:0) → 7 Acetyl-CoA + AMP + 6 Flavin adenine dinucleotide reduced + 6 H+ + 6 Nicotinamide adenine dinucleotide - reduced + Diphosphate  (cytosol)
   Genes: WP_075973252.1 and WP_075973253.1 and WP_075975639.1 and WP_075976768.1

6. PLCD
   H2O + Phosphatidyl 1D myo inositol → 1,2-Diacyl-sn-glycerol (dihexadecanoyl, n-C16:0) + H+ + 1D-myo-Inositol 1-phosphate  (cytosol)

7. PLIPA1E160, EC 3.1.1.32
   H2O + Phosphatidylethanolamine (dihexadecanoyl, n-C16:0) → 2-Acyl-sn-glycero-3-phosphoethanolamine (n-C16:0) + H+ + Hexadecanoate (n-C16:0)  (cytosol)

8. Fatty acid oxidation (n-C16:0)
   ATP + 8 Coenzyme A + 7 Flavin adenine dinucleotide oxidized + 7 H2O + Hexadecanoate (n-C16:0) + 7 Nicotinamide adenine dinucleotide → 8 Acetyl-CoA + AMP + 7 Flavin adenine dinucleotide reduced + 7 H+ + 7 Nicotinamide adenine dinucleotide - reduced + Diphosphate  (cytosol)
   Genes: WP_075973252.1 and WP_075973253.1 and WP_075975639.1 and WP_075976768.1

9. PLIPA1E180, EC 3.1.1.32
   H2O + Phosphatidylethanolamine (dioctadecanoyl, n-C18:0) → 2-Acyl-sn-glycero-3-phosphoethanolamine (n-C18:0) + H+ + Octadecanoate (n-C18:0)  (cytosol)

10. Fatty acid oxidation (octadecanoate)
   ATP + 9 Coenzyme A + 8 Flavin adenine dinucleotide oxidized + 8 H2O + 8 Nicotinamide adenine dinucleotide + Octadecanoate (n-C18:0) → 9 Acetyl-CoA + AMP + 8 Flavin adenine dinucleotide reduced + 8 H+ + 8 Nicotinamide adenine dinucleotide - reduced + Diphosphate  (cytosol)
   Genes: WP_075973252.1 and WP_075973253.1 and WP_075975639.1 and WP_075976768.1

11. FAS200
   3 H+ + Malonyl-CoA + 2 Nicotinamide adenine dinucleotide phosphate - reduced + Octadecanoate (n-C18:0) → CO2 + Coenzyme A + H2O + 2 Nicotinamide adenine dinucleotide phosphate + Arachidic acid  (cytosol)

Subsystem: Fatty Acid Metabolism